7,8-dihydroneopterin triphosphate biosynthesis in Romboutsia weinsteinii

Class: Cofactor biosynthesis. Proteins placed by automatic annotation (unreviewed entries).

Sub-pathway: 7,8-dihydroneopterin triphosphate from GTP
Step 1 of 1: GTP cyclohydrolase I (EC 3.5.4.16). Genes: folE (CHL78_001715, A0A371J9M6)
  GTP + H2O = 7,8-dihydroneopterin 3'-triphosphate + formate + H(+) [RHEA:17473]
